Organism: Pelagirhabdus alkalitolerans. Proteins placed by automatic annotation (unreviewed entries).

Member: thymidylate synthase (EC 2.1.1.45). Genes: thyA (SAMN05421734_102384, A0A1G6HA92)
  dUMP + (6R)-5,10-methylene-5,6,7,8-tetrahydrofolate = 7,8-dihydrofolate + dTMP [RHEA:12104]

Pathway: dTTP biosynthesis (pyrimidine metabolism) in Pelagirhabdus alkalitolerans.
